Organism: Drosophila melanogaster

Receptors in cell-cell communication lists:
Mtp (Microsomal triacylglycerol transfer protein): listed by FlyPhoneDB2; other; moderate rank; prediction

Ligand: Pdi
Protein name: Protein disulfide-isomerase